Organism: Anser cygnoides. Proteins placed by automatic annotation (unreviewed entries).

Sub-pathway: isopentenyl diphosphate from (R)-mevalonate
Step 1 of 3: mevalonate kinase (EC 2.7.1.36). Genes: ENSACDG00005008222.1 (A0A8B9DT76)
  (R)-mevalonate + ATP = (R)-5-phosphomevalonate + ADP + H(+) [RHEA:17065]
Step 2 of 3: phosphomevalonate kinase (EC 2.7.4.2). Genes: ENSACDG00005006217.1 (A0A8B9DLJ5)
  (R)-5-phosphomevalonate + ATP = (R)-5-diphosphomevalonate + ADP [RHEA:16341]

Pathway: isopentenyl diphosphate biosynthesis via mevalonate pathway (isoprenoid biosynthesis) in Anser cygnoides.
